Organism: Kosakonia arachidis. Proteins placed by automatic annotation (unreviewed entries).

Sub-pathway: phosphatidylethanolamine from CDP-diacylglycerol
Step 2 of 2: phosphatidylserine decarboxylase (EC 4.1.1.65). Genes: psd (SAMN05192562_103167, A0A1I7C2X9)
  a 1,2-diacyl-sn-glycero-3-phospho-L-serine + H(+) = a 1,2-diacyl-sn-glycero-3-phosphoethanolamine + CO2 [RHEA:20828]

Pathway: phosphatidylethanolamine biosynthesis (phospholipid metabolism) in Kosakonia arachidis.
